EMBL GEMs Loktanella koreensis DSM 17925: Nucleotides and nucleic acids
Organism: Loktanella koreensis DSM 17925
7 reactions and 6 genes.
The model file names no subsystems; reactions are grouped by the subsystem or pathway that their identifiers have in BiGG, VMH, KEGG or MetaCyc, so a group may be only a fragment of its pathway.

reaction | equation | compartment | EC | gene rule | PMID
3  nucleotidase  3  AMP | H2O + 3'-AMP => Adenosine + Phosphate | cytosol | 3.1.3.6 | WP_089990473.1 | -
3  nucleotidase  3  UMP | H2O + 3'-UMP => Phosphate + Uridine | cytosol | 3.1.3.6 | WP_089990473.1 | -
3  nucleotidase  3  cMP | H2O + 3'-cmp => Cytidine + Phosphate | cytosol | 3.1.3.6 | WP_089990473.1 | -
3  nucleotidase  guanosine 3  phosphate | H2O + 3'-GMP => Guanosine + Phosphate | cytosol | 3.1.3.6 | WP_089990473.1 | -
Phosphoribosylformylglycinamidine synthase | ATP + N2-Formyl-N1-(5-phospho-D-ribosyl)glycinamide + L-Glutamine + H2O => ADP + 2-(Formamido)-N1-(5-phospho-D-ribosyl)acetamidine + L-Glutamate + 2 H+ + Phosphate | cytosol | 6.3.5.3 | WP_089991390.1 and WP_089991736.1 and WP_089994612.1 | -
Phosphoribosylaminoimidazole synthetase | ATP + 2-(Formamido)-N1-(5-phospho-D-ribosyl)acetamidine => ADP + 5-amino-1-(5-phospho-D-ribosyl)imidazole + H+ + Phosphate | cytosol | 6.3.3.1 | WP_089994617.1 | -
Uricase | 2 H2O + O2 + Urate => Allantoin + CO2 + Hydrogen peroxide | cytosol | 1.7.3.3 | WP_089994891.1 | -